Redox homeostasis > glutathione-based redox regulation > glutathione S-transferase activities > class tau glutathione S-transferase
Zostera marina, MapMan bin assignment (PLAZA 5.0)

Identifier: 10.3.3.3
Parent bin: Redox homeostasis > glutathione-based redox regulation > glutathione S-transferase activities

Genes assigned to this bin (5):
Zosma04g10740, Zosma06g21760, Zosma02g23920, Zosma03g34450, Zosma04g02570
